Organism: Mus musculus
Source: Rat Genome Database disease ontology annotations
Evidence codes: ISO sequence orthology

Genes annotated directly (1):
- Il1rn (interleukin 1 receptor antagonist): ISO PMID:9802632

Disease: Proctocolitis
Inflammation of the RECTUM and the distal portion of the COLON.
Identifier: DOID:9001164
Synonyms: Hemorrhagic Proctocolitis; Hemorrhagic Rectocolitis; Proctosigmoiditis; Rectocolitis; Rectosigmoiditis; Ulcerative Proctocolitides
Parent terms: is a colitis; is a sigmoid disease; is a proctitis
